L-histidine degradation into L-glutamate in Macaca fascicularis

Class: Amino-acid degradation. Proteins placed by automatic annotation (unreviewed entries).

Sub-pathway: N-formimidoyl-L-glutamate from L-histidine
Step 1 of 3: histidine ammonia-lyase (EC 4.3.1.3). Genes: ENSMFAG00000037303.2 (A0A2K5TSK1)
  L-histidine = trans-urocanate + NH4(+) [RHEA:21232]
Step 2 of 3: urocanate hydratase (EC 4.2.1.49). Genes: ENSMFAG00000042232.2 (A0A2K5VZ18)
  4-imidazolone-5-propanoate = trans-urocanate + H2O [RHEA:13101]
Step 3 of 3: imidazolonepropionase (EC 3.5.2.7). Genes: ENSMFAG00000046264.2 (G7PJ34)
  4-imidazolone-5-propanoate + H2O = N-formimidoyl-L-glutamate [RHEA:23660]

Not placed at a step:
Other members. Genes: ENSMFAG00000039806.2 (A0A2K5WXU6)
